GSTF5
Organism: Arabidopsis thaliana
Protein name: Glutathione S-transferase F5

Receptors in cell-cell communication lists:
1. AT1G16260: listed by PlantPhoneDB; from orthologs
2. AT1G17910: listed by PlantPhoneDB; from orthologs
3. AT1G19390: listed by PlantPhoneDB; from orthologs
4. AT1G25390: listed by PlantPhoneDB; from orthologs
5. AT1G69730: listed by PlantPhoneDB; from orthologs
6. AT1G69910: listed by PlantPhoneDB; from orthologs
7. AT2G23450: listed by PlantPhoneDB; from orthologs
8. AT3G25490: listed by PlantPhoneDB; from orthologs
9. AT3G53840: listed by PlantPhoneDB; from orthologs
10. AT4G31100: listed by PlantPhoneDB; from orthologs
11. AT4G31110: listed by PlantPhoneDB; from orthologs
12. AT5G02070: listed by PlantPhoneDB; from orthologs
13. AT5G66790: listed by PlantPhoneDB; from orthologs
14. RFO1: listed by PlantPhoneDB; from orthologs
15. WAK1 (Wall-associated receptor kinase 1): listed by PlantPhoneDB; from orthologs
16. WAK2 (Wall-associated receptor kinase 2): listed by PlantPhoneDB; from orthologs
17. WAK3 (Wall-associated receptor kinase 3): listed by PlantPhoneDB; from orthologs
18. WAK4 (Wall-associated receptor kinase 4): listed by PlantPhoneDB; from orthologs
19. WAK5 (Wall-associated receptor kinase 5): listed by PlantPhoneDB; from orthologs
20. WAKL1 (Wall-associated receptor kinase-like 1): listed by PlantPhoneDB; from orthologs
21. WAKL10 (Wall-associated receptor kinase-like 10): listed by PlantPhoneDB; from orthologs
22. WAKL2 (Wall-associated receptor kinase-like 2): listed by PlantPhoneDB; from orthologs
23. WAKL3 (Wall-associated receptor kinase-like 3): listed by PlantPhoneDB; from orthologs
24. WAKL4 (Wall-associated receptor kinase-like 4): listed by PlantPhoneDB; from orthologs
25. WAKL5 (Wall-associated receptor kinase-like 5): listed by PlantPhoneDB; from orthologs
26. WAKL6 (Wall-associated receptor kinase-like 6): listed by PlantPhoneDB; from orthologs